tRNA modification in Ferrovum myxofaciens

Genome GCF_013181415.1 (Betaproteobacteria); 39 of 67 orthologous groups present.

- DusA, tRNA-dihydrouridine synthase (COG0042; EC 1.3.1.91): HO274_RS06355 (WP_031597881.1, 340 aa)
- MiaA, tRNA A37 N6-isopentenylltransferase MiaA (COG0324; EC 2.5.1.75): HO274_RS01005 (WP_031595270.1, 319 aa)
- MiaB, tRNA A37 methylthiotransferase MiaB (COG0621; EC 2.8.4.3): HO274_RS05700 (WP_273122058.1, 452 aa), HO274_RS06065 (WP_031596652.1, 449 aa)
- TsaB, tRNA A37 threonylcarbamoyladenosine modification protein TsaB (COG1214): HO274_RS11235 (WP_273119714.1, 228 aa)
- TsaC, tRNA A37 threonylcarbamoyladenosine synthetase subunit TsaC/SUA5/YrdC (COG0009; EC 2.7.7.87): HO274_RS06375 (WP_031597877.1, 190 aa), HO274_RS07755 (WP_273118437.1, 347 aa)
- TsaD, tRNA A37 threonylcarbamoyltransferase TsaD (COG0533; EC 2.3.1.234): HO274_RS12575 (WP_273120165.1, 343 aa)
- TsaE, tRNA A37 threonylcarbamoyladenosine biosynthesis protein TsaE (COG0802): HO274_RS00990 (WP_273120662.1, 174 aa)
- TcdA, tRNA A37 threonylcarbamoyladenosine dehydratase (COG1179): HO274_RS08630 (WP_031597369.1, 400 aa), HO274_RS10920 (WP_273119617.1, 103 aa)
- TrmB, tRNA G46 N7-methylase TrmB (COG0220; EC 2.1.1.33): HO274_RS07650 (WP_273118385.1, 228 aa)
- TrmD, tRNA G37 N-methylase TrmD (COG0336; EC 2.1.1.228): HO274_RS10400 (WP_273119370.1, 256 aa)
- MnmA, tRNA U34 2-thiouridine synthase MnmA/TrmU, contains the PP-loop ATPase domain (COG0482; EC 2.8.1.13): HO274_RS05830 (WP_273122099.1, 375 aa)
- MnmC, tRNA U34 5-methylaminomethyl-2-thiouridine-forming methyltransferase MnmC (COG4121; EC 2.1.1.61): HO274_RS00955 (WP_031595258.1, 620 aa)
- MnmE, tRNA U34 5-carboxymethylaminomethyl modifying GTPase MnmE/TrmE (COG0486): HO274_RS08320 (WP_273118674.1, 455 aa)
- MnmG, tRNA U34 5-carboxymethylaminomethyl modifying enzyme MnmG/GidA (COG0445): HO274_RS08325 (WP_273118677.1, 628 aa)
- PcnB, tRNA nucleotidyltransferase/poly(A) polymerase (COG0617; EC 2.7.7.72): HO274_RS03685 (WP_031595182.1, 435 aa), HO274_RS09415 (WP_273119057.1, 386 aa)
- QueA, S-adenosylmethionine:tRNA-ribosyltransferase-isomerase (queuine synthetase) (COG0809; EC 2.4.99.17): HO274_RS05880 (WP_062188062.1, 348 aa)
- QueC, 7-cyano-7-deazaguanine synthase (queuosine biosynthesis) (COG0603; EC 6.3.4.20): HO274_RS06970 (WP_273118016.1, 233 aa)
- QueD, 6-pyruvoyl-tetrahydropterin synthase (COG0720; EC 4.1.2.50): HO274_RS06965 (WP_273118015.1, 346 aa)
- QueE, 7-carboxy-7-deazaguanine synthase NrdG/QueE (COG0602; EC:4.3.99.3): HO274_RS06960 (WP_273118013.1, 215 aa)
- QueFC, NADPH-dependent 7-cyano-7-deazaguanine reductase QueF, C-terminal domain (COG0780; EC 1.7.1.13): HO274_RS06730 (WP_031597800.1, 142 aa)
- QueG, Epoxyqueuosine reductase QueG (queuosine biosynthesis) (COG1600; EC 1.17.99.6): HO274_RS00985 (WP_051861788.1, 361 aa)
- SpoU, tRNA G18 (ribose-2'-O)-methylase SpoU (COG0566; EC 2.1.1.34): HO274_RS06615 (WP_273117884.1, 257 aa), HO274_RS12730 (WP_031595079.1, 252 aa)
- TadA, tRNA(Arg) A34 adenosine deaminase TadA (COG0590; EC 3.5.4.33): HO274_RS11500 (WP_031596308.1, 151 aa)
- RluF, tRNA(Tyr)-35 pseudouridylate synthase RluF (COG1187): HO274_RS01900 (WP_031596151.1, 249 aa), HO274_RS06755 (WP_273117940.1, 284 aa)
- Tgt, Queuine/archaeosine tRNA-ribosyltransferase (COG0343; EC 2.4.2.29): HO274_RS05875 (WP_273122109.1, 368 aa)
- TilS, tRNA(Ile)-lysidine synthase TilS/MesJ or tRNA-C32 2-thiocytidine synthase TtcA (COG0037; EC 6.3.4.19;EC 2.8.1.-): HO274_RS04640 (WP_273121798.1, 330 aa), HO274_RS09405 (WP_035416961.1, 305 aa)
- Trm4, tRNA-C34 or C48 C5-methylase Trm4/Trm9 (COG0144; EC:2.1.1.229;EC 2.1.1.-): HO274_RS03655 (WP_273121577.1, 447 aa), HO274_RS08255 (WP_273118649.1, 440 aa)
- Trm7, tRNA-C32/G34 (ribose-2'-O)-methylase Trm7 (COG0293; EC 2.1.1.205): HO274_RS09475 (WP_031595530.1, 210 aa)
- TrmA, tRNA/tmRNA/rRNA uracil-C5-methylase, TrmA/RlmC/RlmD family (COG2265; EC 2.1.1.35;EC 2.1.1.189;EC 2.1.1.190): HO274_RS09650 (WP_273119114.1, 434 aa)
- TrmJ, tRNA-C32,U32 (ribose-2'-O)-methylase TrmJ or a related methyltransferase (COG0565; EC 2.1.1.200): HO274_RS10170 (WP_031598104.1, 244 aa)
- Dcm, tRNA-C38 C5-methylase DNMT2/TRDMT1 (COG0270; EC 2.1.1.204): HO274_RS05840 (WP_273122103.1, 461 aa)
- CmoB, tRNA-U34 carboxymethyltransferase CmoB (COG0500; EC 2.5.1.-): HO274_RS12395 (WP_273120120.1, 267 aa)
- CmoM, tRNA-U34 5-carboxymethoxyuridine methylase CmoM (COG2227; EC:2.1.1.-): HO274_RS02060 (WP_197456326.1, 238 aa), HO274_RS03255 (WP_273121472.1, 216 aa), HO274_RS04870 (WP_273121852.1, 346 aa), HO274_RS05035 (WP_273121894.1, 272 aa)
- TapT, tRNA-U47 aminocarboxypropyltransferase TapT (COG1187; EC:2.5.1.25): HO274_RS01900 (WP_031596151.1, 249 aa), HO274_RS06755 (WP_273117940.1, 284 aa)
- TrmL, tRNA(Leu) C34 or U34 (ribose-2'-O)-methylase TrmL, contains SPOUT domain (COG0219; EC 2.1.1.207): HO274_RS12525 (WP_031597513.1, 154 aa)
- Trm14, tRNA-G6 N2-methylase Trm14 (COG0116; EC 2.1.1.256): HO274_RS05255 (WP_273121946.1, 384 aa)
- TruA, tRNA-U38,U39,U40 pseudouridine synthase TruA (COG0101; EC 5.4.99.12): HO274_RS12600 (WP_273120177.1, 256 aa)
- TruB, tRNA-U55 pseudouridine synthase TruB (COG0130; EC 5.4.99.25): HO274_RS03300 (WP_273121482.1, 316 aa)
- Tyw1, Wyosine [tRNA(Phe)-imidazoG37] synthetase (COG0731; EC 4.1.3.44): HO274_RS04195 (WP_062188444.1, 283 aa)
Not found in this genome: MiaE (COG4445), Bud32 (COG3642), Pcc1 (COG2892), Trm11 (COG1041), CCA1 (COG1746), Cgi121 (COG1617), Gcd14 (COG2519), Pus10 (COG1258), SEN2 (COG1676), SelU (COG2603), Tan1 (COG1818), Thg1 (COG4021), TiaS (COG1571), TmcA (COG1444), TmcAL (COG1323), Trl1 (COG5324), Trm5 (COG2520), TrmFO (COG1206), TrmK (COG2384), TrmN6 (COG4123), TrmO (COG1720), TrmR (COG4122), TrmY (COG1901), Trm1 (COG1867), Trm10 (COG2419), TruD (COG0585), Tyw3 (COG1590),  (COG2117)
